Organism: Sphingobium amiense. Proteins placed by automatic annotation (unreviewed entries).

Sub-pathway: isocitrate from oxaloacetate
Step 1 of 2: citrate synthase (unknown stereospecificity) (EC 2.3.3.16); citrate (Si)-synthase (EC 2.3.3.1). Genes: SAMIE_1013360 (A0A494WBD6)
  oxaloacetate + acetyl-CoA + H2O = citrate + CoA + H(+) [RHEA:16845]
Step 2 of 2: aconitate hydratase (EC 4.2.1.3); 2-methylisocitrate dehydratase (EC 4.2.1.99). Genes: SAMIE_1003690 (A0A494W114)
  citrate = D-threo-isocitrate [RHEA:10336]
  (2S,3R)-3-hydroxybutane-1,2,3-tricarboxylate = 2-methyl-cis-aconitate + H2O [RHEA:17941]

Sub-pathway: succinate from succinyl-CoA (ligase route)
Step 1 of 1: succinate--CoA ligase (ADP-forming) (EC 6.2.1.5); succinate--CoA ligase (GDP-forming) (EC 6.2.1.4). Genes: sucD (SAMIE_1003590, A0A494W105)
  succinate + ATP + CoA = succinyl-CoA + ADP + phosphate [RHEA:17661]
  GTP + succinate + CoA = succinyl-CoA + GDP + phosphate [RHEA:22120]
Step 1 of 1: succinate--CoA ligase (ADP-forming) (EC 6.2.1.5); succinate--CoA ligase (GDP-forming) (EC 6.2.1.4); malate--CoA ligase (EC 6.2.1.9). Genes: sucC (SAMIE_1016450, A0A494W0M3)
  succinate + ATP + CoA = succinyl-CoA + ADP + phosphate [RHEA:17661]
  GTP + succinate + CoA = succinyl-CoA + GDP + phosphate [RHEA:22120]
  (S)-malate + ATP + CoA = (S)-malyl-CoA + ADP + phosphate [RHEA:26193]

Sub-pathway: fumarate from succinate (eukaryal route)
Step 1 of 1: succinate dehydrogenase (EC 1.3.5.1). Genes: SAMIE_1003540 (A0A494VWR8), SAMIE_1020820 (A0A494W2Z9)
  a quinone + succinate = fumarate + a quinol [RHEA:40523]

Sub-pathway: (S)-malate from fumarate
Step 1 of 1: fumarate hydratase (EC 4.2.1.2). Genes: fumC (SAMIE_1024760, A0A494WE16)
  (S)-malate = fumarate + H2O [RHEA:12460]

Not placed at a step:
Other members. Genes: SAMIE_1020830 (A0A494WD32), SAMIE_1033830 (A0A494WFX7)

Pathway: tricarboxylic acid cycle (carbohydrate metabolism) in Sphingobium amiense.
